AGORA2 Atopobium vaginae CMW7778A: NAD metabolism
Organism: Atopobium vaginae CMW7778A
8 reactions and 5 genes.

- ATP + Nicotinamide adenine dinucleotide -> ADP + proton + Nicotinamide adenine dinucleotide phosphate in the cytosol. NAD Kinase (EC 2.7.1.23), encoded by HMPREF3232_RS03040.
- dTTP + Nicotinamide adenine dinucleotide -> dTDP + proton + Nicotinamide adenine dinucleotide phosphate in the cytosol. NAD kinase (dTTP) (EC 2.7.1.23), encoded by HMPREF3232_RS03040.
- Water + Nicotinamide -> Nicotinate + Ammonium in the cytosol. nicotinamidase (EC 3.5.1.19), encoded by HMPREF3232_RS02770.
- proton + Nicotinate + 5-Phospho-alpha-D-ribose 1-diphosphate -> Nicotinate D-ribonucleotide + Diphosphate in the cytosol. NAPRTase (EC 2.4.2.11), encoded by HMPREF3232_RS02180.
- ATP + proton + Nicotinate D-ribonucleotide -> Deamino-NAD+ + Diphosphate in the cytosol. Nicotinate-Nucleotide Adenylyltransferase (EC 2.7.7.1, 2.7.7.18), encoded by HMPREF3232_RS02285.
- ATP + Deamino-NAD+ + Ammonium -> AMP + proton + Nicotinamide adenine dinucleotide + Diphosphate in the cytosol. NAD synthase (nh3) (EC 6.3.1.5, 6.3.5.1), encoded by HMPREF3232_RS01585.
- ATP + Deamino-NAD+ + L-glutamine + Water -> AMP + L-glutamate + proton + Nicotinamide adenine dinucleotide + Diphosphate in the cytosol. NAD Synthase (Glutamine-Hydrolysing) (EC 6.3.5.1), encoded by HMPREF3232_RS01585.
- 5,6-Dimethylbenzimidazole + Nicotinate D-ribonucleotide -> N1-(5-Phospho-alpha-D-ribosyl)-5,6-dimethylbenzimidazole + proton + Nicotinate in the cytosol. Nicotinate-nucleotide dimethylbenzimidazole phosphoribosyltransferase (EC 2.4.2.21), no gene assigned.